Organism: Tenuibacillus multivorans. Proteins placed by automatic annotation (unreviewed entries).

Sub-pathway: 7,8-dihydroneopterin triphosphate from GTP
Step 1 of 1: GTP cyclohydrolase I (EC 3.5.4.16). Genes: folE2 (SAMN05216498_2554, A0A1H0CIZ8), folE (SAMN05216498_3046, A0A1H0E374)
  GTP + H2O = 7,8-dihydroneopterin 3'-triphosphate + formate + H(+) [RHEA:17473]

Pathway: 7,8-dihydroneopterin triphosphate biosynthesis (cofactor biosynthesis) in Tenuibacillus multivorans.
